Lipid IV(A) biosynthesis in Bergeyella zoohelcum ATCC 43767

Class: Glycolipid biosynthesis. Proteins placed by automatic annotation (unreviewed entries).

Sub-pathway: lipid IV(A) from (3R)-3-hydroxytetradecanoyl-[acyl-carrier-protein] and UDP-N-acetyl-alpha-D-glucosamine
Step 2 of 6: UDP-3-O-acyl-N-acetylglucosamine deacetylase (EC 3.5.1.108); 3-hydroxyacyl-[acyl-carrier-protein] dehydratase (EC 4.2.1.59). Genes: fabZ (HMPREF9699_01767, K1LZF2)
  a UDP-3-O-[(3R)-3-hydroxyacyl]-N-acetyl-alpha-D-glucosamine + H2O = a UDP-3-O-[(3R)-3-hydroxyacyl]-alpha-D-glucosamine + acetate [RHEA:67816]
  a (3R)-hydroxyacyl-[ACP] = a (2E)-enoyl-[ACP] + H2O [RHEA:13097]
Step 6 of 6: tetraacyldisaccharide 4'-kinase (EC 2.7.1.130). Genes: lpxK (HMPREF9699_02050, K1LVX0)
  a lipid A disaccharide + ATP = a lipid IVA + ADP + H(+) [RHEA:67840]
